Organism: Rattus norvegicus

Inferred computationally, by protein orthology, from the curated human pathway; names of forms and residue numbers follow that pathway's proteins.

Steps, following the curated links (steps without a link are placed after those that make their inputs):

Step 1: AGMO cleaves alkylglycerol into fatty aldehyde and glycerol
BH4 + O2 + alkylglycerol => fatty aldehyde + q-BH2 + Glycerol + H2O
Takes place in: cytosol
Catalysed by: AGMO [endoplasmic reticulum membrane], glyceryl-ether monooxygenase activity (EC 1.14.16.5)
Where:
  BH4 = sapropterin
  q-BH2 = L-erythro-7,8-dihydrobiopterin
References, PMID: 20643956

Step 2: Conversion of Glycerol to Glycerol-3-phosphate
ATP + Glycerol => G3P + ADP
Takes place in: cytosol
Catalysed by: GK,GK2,GK3P, glycerol kinase activity (EC 2.7.1.30)
Where:
  G3P = sn-glycerol 3-phosphate(2-)
  GK,GK2,GK3P = any of GK, Homologues of GK3P
  Homologues of GK3P = any of A0A8I6AQ25, Gykl1, GK3P
References, PMID: 15845384
Followed by: step 3
Leads on, in another pathway, to: G3P is acylated to 1-acyl LPA by AGPAT6; G3P is acylated to 1-acyl LPA by GPAM/GPAT2 (OM)

Step 3: Conversion of glycerol-3-phosphate to lysophosphatidic acid
FACoA + G3P => CoA-SH + 1-acyl LPA
Takes place in: cytosol
Catalysed by: GPAM or GPAT2 [mitochondrial outer membrane], glycerol-3-phosphate O-acyltransferase activity (EC 2.3.1.15)
Where:
  FACoA = fatty acyl-CoA(4-)
  CoA-SH = coenzyme A(4-)
  1-acyl LPA = 1-acyl-sn-glycerol 3-phosphate
  GPAM or GPAT2 = any of GPAM(1-828) (Gpam), GPAT2
References, PMID: 19336658, 18238778, 18718904
Follows, from another pathway: DHAP is converted to G3P by GPD1/GPD1L
Leads on, in another pathway, to: 1-acyl LPA is acylated to PA by AGPAT (LPAAT)

Step 4: Conversion of Phosphatidic Acid to Diacylglycerol
1,2-daG3P + H2O => DAG + Pi
Takes place in: cytosol
Catalysed by: lipins [endoplasmic reticulum membrane], phosphatidate phosphatase activity (EC 3.1.3.4)
Where:
  1,2-daG3P = 1,2-diacyl-sn-glycerol 3-phosphate(2-)
  DAG = 1,2-diacyl-sn-glycerol
  lipins = any of A0A0G2JW03, LPIN2, LPIN3
References, PMID: 17158099, 18694939
Follows, from another pathway: 1-acyl LPA is acylated to PA by AGPAT (LPAAT)
Followed by: step 6, step 5

Step 5: Conversion of Diacylglycerol to Triacylglycerol [DGAT1]
FACoA + DAG => CoA-SH + TAG
Takes place in: cytosol
Catalysed by: DGAT1 tetramer [endoplasmic reticulum membrane], diacylglycerol O-acyltransferase activity (EC 2.3.1.20)
Where:
  TAG = triglyceride
  DGAT1 tetramer = complex of 4 DGAT1
References, PMID: 11672446

Step 6: Conversion of Diacylglycerol to Triacylglycerol [DGAT2]
FACoA + DAG => CoA-SH + TAG
Takes place in: cytosol
Catalysed by: DGAT2 [endoplasmic reticulum membrane], diacylglycerol O-acyltransferase activity (EC 2.3.1.20)
References, PMID: 11481335, 14521909

Step 7: MOGAT1,2,3 transfer acyl group from acyl-CoA to 2-acylglycerol to form DAG
2AG + acyl-CoA => CoA-SH + DAG
Takes place in: cytosol
Catalysed by: MOGAT1,2,3 [endoplasmic reticulum membrane], 2-acylglycerol O-acyltransferase activity (EC 2.3.1.22)
Where:
  2AG = 2-monoglyceride
  MOGAT1,2,3 = any of MOGAT1, MOGAT2
References, PMID: 12618427, 14970677, 12824082, 25838202

Genes (13): A0A0G2JW03, A0A8I6AQ25, Agmo, Dgat1, Dgat2, Gk, Gpam, Gpat2, Gykl1, Lpin2, Lpin3, Mogat1, Mogat2

Name of the pathway: Triglyceride biosynthesis
Reactome R-RNO-75109; GO: triglyceride biosynthetic process (GO:0019432)

Part of: Triglyceride metabolism

References, PMID: 8944226